Pathway: Nicotinate and nicotinamide metabolism - Osmerus eperlanus (European smelt)
KEGG pathway oep00760
Organism: Osmerus eperlanus (European smelt) (Eukaryotes > Animals > Fishes > other Teleostei)
Genes are placed on KEGG's reference pathway by orthology. The organism may not use every step.
Class: Metabolism > Metabolism of cofactors and vitamins

[NAD biosynthesis, aspartate => quinolinate => NAD (module M00115, partly present)]
(1) L-Aspartate => Iminoaspartate. L-Aspartate + NAD+ <=> Iminoaspartate + NADH + H+ (R07410, EC 1.4.1.21). Catalysed by aspartate dehydrogenase: aspdh (134038887). Alternatively: L-Aspartate + NADP+ <=> Iminoaspartate + NADPH + H+ (R07407, EC 1.4.1.21). Catalysed by aspartate dehydrogenase: aspdh.
(2) Iminoaspartate => Quinolinate. Reaction R04292. No gene is listed for this step.
(3) Quinolinate => Nicotinate D-ribonucleotide. Nicotinate D-ribonucleotide + Diphosphate + CO2 <=> Quinolinate + 5-Phospho-alpha-D-ribose 1-diphosphate (R03348, EC 2.4.2.19). Catalysed by nicotinate-nucleotide pyrophosphorylase (carboxylating): 134008673.
(4) Nicotinate D-ribonucleotide <=> Deamino-NAD+. ATP + Nicotinate D-ribonucleotide <=> Diphosphate + Deamino-NAD+ (R03005, EC 2.7.7.1, 2.7.7.18). Catalysed by nicotinamide mononucleotide adenylyltransferase: nmnat1 (134019404), nmnat2 (134036266), nmnat3 (134036738).
(5) Deamino-NAD+ => NAD+. ATP + Deamino-NAD+ + L-Glutamine + H2O <=> AMP + Diphosphate + NAD+ + L-Glutamate (R00257, EC 6.3.5.1). Catalysed by NAD+ synthase (glutamine-hydrolysing): nadsyn1 (134028257).

[Further reactions]
- Nicotinate D-ribonucleotide <=> Nicotinate. Nicotinate D-ribonucleotide + Diphosphate + ADP + Orthophosphate <=> Nicotinate + 5-Phospho-alpha-D-ribose 1-diphosphate + ATP + H2O + H+ (R01724, EC 6.3.4.21). Catalysed by nicotinate phosphoribosyltransferase: naprt (134016241).
- Nicotinate D-ribonucleotide => Nicotinate D-ribonucleoside. Nicotinate D-ribonucleotide + H2O <=> Nicotinate D-ribonucleoside + Orthophosphate (R03346, EC 3.1.3.5). Catalysed by 5'-nucleotidase: nt5e (134024731), 134026257.
- Nicotinate D-ribonucleoside <=> Nicotinate. Nicotinate D-ribonucleoside + Orthophosphate <=> Nicotinate + alpha-D-Ribose 1-phosphate + H+ (R02295, EC 2.4.2.1). Catalysed by purine-nucleoside phosphorylase: pnp5a (134009596), pnp6 (134021014), pnp4b (134023091), pnp4a (134033861), pnp5b (134037023).
- Nicotinate D-ribonucleoside => Nicotinate D-ribonucleotide. Nicotinate D-ribonucleotide + ADP <=> Nicotinate D-ribonucleoside + ATP (R03347, EC 2.7.1.173). Catalysed by nicotinamide/nicotinate riboside kinase: mibp (134011263), nmrk1 (134011785), mibp2 (134028475), 134036807.
- Deamino-NAD+ => Nicotinate D-ribonucleotide. Deamino-NAD+ + H2O <=> AMP + Nicotinate D-ribonucleotide (R03004, EC 3.6.1.22, 3.6.1.9). Catalysed by ectonucleotide pyrophosphatase/phosphodiesterase family member 1/3: enpp1 (134025341), 134041077; NAD+ diphosphatase: nudt12 (134015331), nudt13 (134031351).
- NAD+ => Nicotinamide. NAD+ + H2O <=> Nicotinamide + ADP-ribose (R00102, EC 3.2.2.6). Catalysed by ADP-ribosyl cyclase 1: 134035021, 134035022; NAD(+) hydrolase SARM1: sarm1 (134028950).
- Nicotinamide => 1-Methylnicotinamide. S-Adenosyl-L-methionine + Nicotinamide + H+ <=> S-Adenosyl-L-homocysteine + 1-Methylnicotinamide (R01269, EC 2.1.1.1). Catalysed by nicotinamide N-methyltransferase: zgc:64002 (134007786), 134013762.
- 1-Methylnicotinamide => N1-Methyl-4-pyridone-5-carboxamide. 1-Methylnicotinamide + Oxygen + H2O <=> N1-Methyl-4-pyridone-5-carboxamide + Hydrogen peroxide + H+ (R04085, EC 1.2.3.1). Catalysed by aldehyde oxidase: aox5 (134007352), aox6 (134007605).
- 1-Methylnicotinamide => N1-Methyl-2-pyridone-5-carboxamide. 1-Methylnicotinamide + Oxygen + H2O <=> N1-Methyl-2-pyridone-5-carboxamide + Hydrogen peroxide + H+ (R08408, EC 1.2.3.1). Catalysed by aldehyde oxidase: aox5, aox6.
- NAD+ => Nicotinamide D-ribonucleotide. NAD+ + H2O <=> AMP + Nicotinamide D-ribonucleotide (R00103, EC 3.6.1.22, 3.6.1.9). Catalysed by ectonucleotide pyrophosphatase/phosphodiesterase family member 1/3: enpp1, 134041077; NAD+ diphosphatase: nudt12, nudt13.
- Nicotinamide D-ribonucleotide <=> NAD+. ATP + Nicotinamide D-ribonucleotide <=> Diphosphate + NAD+ (R00137, EC 2.7.7.1, 2.7.7.18). Catalysed by nicotinamide mononucleotide adenylyltransferase: nmnat1, nmnat2, nmnat3.
- NAD+ => NADP+. ATP + NAD+ <=> ADP + NADP+ (R00104, EC 2.7.1.23). Catalysed by NAD+ kinase: nadka (134019151), nadk2 (134033516), nadkb (134035919).
- NADP+ => Nicotinamide. NADP+ + Nicotinate <=> Nicotinamide + Nicotinic acid adenine dinucleotide phosphate (R00119, EC 2.4.99.20). Catalysed by ADP-ribosyl cyclase 1: 134035021, 134035022.
- NAD+ => Nicotinamide. NAD+ + Histone N6-acetyl-L-lysine + H2O <=> Nicotinamide + Histone-L-lysine + O-Acetyl-ADP-ribose + H+ (R10633, EC 2.3.1.286). Catalysed by NAD-dependent protein deacetylase sirtuin 1: sirt1 (134022453); NAD-dependent protein deacetylase sirtuin 2: sirt2 (134028930); NAD-dependent protein deacetylase sirtuin 3: si:dkey-103i16.6 (134020836), sirt3 (134028236); NAD-dependent protein deacetylase/lipoamidase sirtuin 4: sirt4 (134026398); NAD-dependent protein deacetylase sirtuin 6: sirt6 (134036889); NAD-dependent protein deacetylase sirtuin 7: sirt7 (134016798).
- NAD+ => Nicotinamide. NAD+ + Protein N6-acetyl-L-lysine + H2O <=> Nicotinamide + Protein lysine + O-Acetyl-ADP-ribose + H+ (R10634, EC 2.3.1.286). Catalysed by NAD-dependent protein deacetylase sirtuin 1: sirt1; NAD-dependent protein deacetylase sirtuin 2: sirt2; NAD-dependent protein deacetylase sirtuin 3: si:dkey-103i16.6, sirt3; NAD-dependent protein deacetylase/lipoamidase sirtuin 4: sirt4; NAD-dependent protein deacetylase sirtuin 6: sirt6; NAD-dependent protein deacetylase sirtuin 7: sirt7.
- NAD+ <=> NADP+. NADPH + NAD+ + H+ <=> NADP+ + NADH + H+ (R13176, EC 7.1.1.1). Catalysed by proton-translocating NAD(P)+ transhydrogenase: 134028467, nnt (134033525).
- Nicotinamide D-ribonucleotide <=> Nicotinamide. Nicotinamide D-ribonucleotide + Diphosphate <=> Nicotinamide + 5-Phospho-alpha-D-ribose 1-diphosphate (R01271, EC 2.4.2.12). Catalysed by nicotinamide phosphoribosyltransferase: 134021440, nampt2 (134026921), nampt1 (134037993).
- Nicotinamide D-ribonucleotide => Nicotinamide-beta-riboside. Nicotinamide D-ribonucleotide + H2O <=> Nicotinamide-beta-riboside + Orthophosphate (R02323, EC 3.1.3.5). Catalysed by 5'-nucleotidase: nt5e, 134026257.
- Nicotinamide-beta-riboside <=> Nicotinamide. Nicotinamide-beta-riboside + Orthophosphate <=> Nicotinamide + alpha-D-Ribose 1-phosphate (R02294, EC 2.4.2.1). Catalysed by purine-nucleoside phosphorylase: pnp5a, pnp6, pnp4b, pnp4a, pnp5b.
- Nicotinamide-beta-riboside => Nicotinamide D-ribonucleotide. ATP + Nicotinamide-beta-riboside <=> ADP + Nicotinamide D-ribonucleotide (R02324, EC 2.7.1.22). Catalysed by nicotinamide/nicotinate riboside kinase: mibp, nmrk1, mibp2, 134036807.

[Modules complete in this genome]
- NAD biosynthesis, tryptophan => quinolinate => NAD (M00912)
